C5-Branched dibasic acid metabolism - Aeromonas sanarellii
KEGG pathway asaa00660
Organism: Aeromonas sanarellii (Prokaryotes > Bacteria > other Gammaproteobacteria > Aeromonas)
Projected from a reference pathway through KEGG orthologs, so not all of it need apply to this organism.
Class: Metabolism > Carbohydrate metabolism

Isoleucine biosynthesis, pyruvate => 2-oxobutanoate (module M00535, partly present):
1. Pyruvate => (R)-2-Methylmalate. Reaction R07399. No gene is listed for this step.
2. (R)-2-Methylmalate <=> 2-Methylmaleate. (R)-2-Methylmalate <=> 2-Methylmaleate + H2O (R03896, EC 4.2.1.35). Catalysed by 3-isopropylmalate/(R)-2-methylmalate dehydratase large subunit: leuC (KXJ75_19575); 3-isopropylmalate/(R)-2-methylmalate dehydratase small subunit: leuD (KXJ75_19580).
3. 2-Methylmaleate <=> D-erythro-3-Methylmalate. 2-Methylmaleate + H2O <=> D-erythro-3-Methylmalate (R03898, EC 4.2.1.35). Catalysed by 3-isopropylmalate/(R)-2-methylmalate dehydratase large subunit: leuC; 3-isopropylmalate/(R)-2-methylmalate dehydratase small subunit: leuD.
4. D-erythro-3-Methylmalate <=> 2-Oxobutanoate. 2-Oxobutanoate + CO2 + NADH + H+ <=> D-erythro-3-Methylmalate + NAD+ (R00994, EC 1.1.1.85). Catalysed by 3-isopropylmalate dehydrogenase: leuB (KXJ75_19570).

Further reactions:
  Pyruvate => (S)-2-Acetolactate. (S)-2-Acetolactate + CO2 <=> 2 Pyruvate (R00226, EC 2.2.1.6). Catalysed by acetolactate synthase I/II/III large subunit: KXJ75_19540, ilvG (KXJ75_23535); acetolactate synthase I/III small subunit: ilvN (KXJ75_19535); acetolactate synthase II small subunit: ilvM (KXJ75_23530).
  Itaconate <=> Itaconyl-CoA. ATP + Itaconate + CoA <=> ADP + Orthophosphate + Itaconyl-CoA (R02404, EC 6.2.1.5). Catalysed by succinyl-CoA synthetase alpha subunit: sucD (KXJ75_10210); succinyl-CoA synthetase beta subunit: sucC (KXJ75_10205).
